A KEGG organism pathway
Organism: Candidatus Liberibacter solanacearum (Prokaryotes > Bacteria > Alphaproteobacteria > Liberibacter)
Derived from the reference map by orthology, which does not show that the pathway is active here.

Reaction sequence 1:
(1) D-Glucose 1-phosphate => dTDP-glucose. dTTP + D-Glucose 1-phosphate <=> Diphosphate + dTDP-glucose (R02328, EC 2.7.7.24). Catalysed by glucose-1-phosphate thymidylyltransferase: CKC_04520.
(2) dTDP-glucose => dTDP-4-oxo-6-deoxy-D-glucose. dTDP-glucose <=> dTDP-4-oxo-6-deoxy-D-glucose + H2O (R06513, EC 4.2.1.46). Catalysed by dTDP-glucose 4,6-dehydratase: CKC_04530.
(3) dTDP-4-oxo-6-deoxy-D-glucose <=> dTDP-4-dehydro-beta-L-rhamnose (R06514, EC 5.1.3.13). Catalysed by dTDP-4-dehydrorhamnose 3,5-epimerase: CKC_04535.
(4) dTDP-4-dehydro-beta-L-rhamnose => dTDP-L-rhamnose. dTDP-L-rhamnose + NADP+ <=> dTDP-4-dehydro-beta-L-rhamnose + NADPH + H+ (R02777, EC 1.1.1.133). Catalysed by dTDP-4-dehydrorhamnose reductase: CKC_04525.

Further reactions:
D-Glucose 1-phosphate <=> UDP-glucose. UTP + D-Glucose 1-phosphate <=> Diphosphate + UDP-glucose (R00289, EC 2.7.7.9). Catalysed by UTP--glucose-1-phosphate uridylyltransferase: CKC_02125.
N-Acetyl-alpha-D-glucosamine 1-phosphate => UDP-N-acetyl-alpha-D-glucosamine. UTP + N-Acetyl-alpha-D-glucosamine 1-phosphate <=> Diphosphate + UDP-N-acetyl-alpha-D-glucosamine (R00416, EC 2.7.7.23). Catalysed by bifunctional UDP-N-acetylglucosamine pyrophosphorylase / glucosamine-1-phosphate N-acetyltransferase: CKC_03035.

Other genes on the map:
CKC_02495: UDP-glucose 4-epimerase [K01784; EC 5.1.3.2]

Compounds on the reference map, across all species:
UDP-glucose; UDP-N-acetyl-alpha-D-glucosamine; UDP-alpha-D-galactose; D-Fructose 6-phosphate; GDP-mannose; D-Glucose 1-phosphate; CMP-N-acetylneuraminate; UDP-glucuronate; UDP-N-acetyl-D-galactosamine; N-Acetylneuraminate; D-Mannose 6-phosphate; GDP-L-fucose; CDP-glucose; UDP-D-galacturonate; D-Mannose 1-phosphate; N-Acetyl-D-mannosamine; dTDP-4-dehydro-beta-L-rhamnose; dTDP-glucose; UDP-N-acetyl-D-mannosamine; CDP-4-dehydro-6-deoxy-D-glucose; GDP-4-dehydro-6-deoxy-D-mannose; CDP-abequose; UDP-L-iduronate; GDP-6-deoxy-D-talose; GDP-6-deoxy-D-mannose; dTDP-6-deoxy-beta-L-talose; dTDP-L-rhamnose; CDP-3,6-dideoxy-D-glucose; CDP-3,6-dideoxy-D-mannose; UDP-alpha-D-galactofuranose; dTDP-4-amino-4,6-dideoxy-D-glucose; CDP-4-dehydro-3,6-dideoxy-D-glucose; dTDP-4-amino-4,6-dideoxy-D-galactose; N-Acetyl-alpha-D-glucosamine 1-phosphate; UDP-N-acetyl-2-amino-2-deoxy-D-glucuronate; UDP-2-acetamido-4-dehydro-2,6-dideoxyglucose; UDP-2-acetamido-4-amino-2,4,6-trideoxy-alpha-D-glucose; dTDP-4-acetamido-4,6-dideoxy-D-glucose; UDP-N-acetyl-D-mannosaminouronate; dTDP-D-fucose; dTDP-4-oxo-6-deoxy-D-glucose; dTDP-3-oxo-6-deoxy-D-glucose; dTDP-3-amino-3,6-dideoxy-D-glucose; UDP-N-acetyl-D-galactosaminuronic acid; CDP-4-dehydro-3,6-dideoxy-D-glucose epimer; CDP-ascarylose; UDP-2,3-diacetamido-2,3-dideoxy-alpha-D-glucuronate; UDP-2,3-diacetamido-2,3-dideoxy-alpha-D-mannuronate; UDP-2-acetamido-2,6-dideoxy-beta-L-arabino-hexos-4-ulose; dTDP-3-amino-3,6-dideoxy-alpha-D-galactopyranose; dTDP-3-dehydro-6-deoxy-alpha-D-galactopyranose; UDP-4-amino-4,6-dideoxy-N-acetyl-beta-L-altrosamine; UDP-2,4-bis(acetamido)-2,4,6-trideoxy-beta-L-altropyranose; 2,4-Bis(acetamido)-2,4,6-trideoxy-beta-L-altropyranose; Pseudaminic acid; CMP-pseudaminic acid; dTDP-3-acetamido-3,6-dideoxy-alpha-D-galactopyranose; UDP-2-acetamido-3-amino-2,3-dideoxy-alpha-D-glucuronate; UDP-2-acetamido-2-deoxy-alpha-D-ribo-hex-3-uluronate; dTDP-4-acetamido-4,6-dideoxy-alpha-D-galactose; GDP-4-dehydro-3,6-dideoxy-alpha-D-mannose; GDP-beta-L-colitose; GDP-4-amino-4,6-dideoxy-alpha-D-mannose; GDP-4-acetamido-4,6-dideoxy-alpha-D-mannose; dTDP-alpha-D-fucofuranose; UDP-2-acetamido-2,6-dideoxy-beta-L-talose; UDP-2-acetamido-2,6-dideoxy-beta-L-lyxo-4-hexulose; UDP-N-acetyl-beta-L-fucosamine; UDP-2-acetamido-2-deoxy-alpha-D-galacturonamide; UDP-2,3-dideoxy-2-acetamido-3-acetamidino-alpha-D-mannuronic acid; UDP-2-acetamido-4-(D-alanylamino)-2,4,6-trideoxy-alpha-D-glucopyranose; UDP-2-acetamido-4-(D-alanylamino)-2,4,6-trideoxy-alpha-D-mannopyranose; 2-Acetamido-4-(D-alanylamino)-2,4,6-trideoxy-D-mannopyranose; 5-N-Acetyl-7-N-(D-alanyl)-legionaminic acid; CMP-5-N-acetyl-7-N-(D-alanyl)-legionaminic acid; UDP-2,4-diacetamido-2,4,6-trideoxy-beta-L-idose; UDP-2,4-diacetamido-2,4,6-trideoxy-beta-L-gulose; 2,4-Diacetamido-2,4,6-trideoxy-beta-L-gulose; 5,7-Diacetamido-3,5,7,9-tetradeoxy-L-glycero-D-galacto-non-2-ulosonic acid; CMP-5,7-diacetamido-3,5,7,9-tetradeoxy-L-glycero-D-galacto-non-2-ulosonic acid; dTDP-3-acetamido-3,6-dideoxy-alpha-D-glucose; UDP-2-acetamido-2,6-dideoxy-beta-L-mannose; UDP-2-acetamido-2,6-dideoxy-beta-L-glucose; UDP-2-acetamido-2,6-dideoxy-alpha-D-galactose; UDP-2-acetamido-2,6-dideoxy-alpha-D-glucose; UDP-2,6-dideoxy-2-acetamidino-beta-L-galactose; UDP-4-amino-4,6-dideoxy-N-acetyl-beta-L-idosamine; GDP-N-formyl-alpha-D-perosamine; UDP-2-acetamido-4-amino-2,4,6-trideoxy-D-galactose; UDP-2-acetamido-2-deoxy-L-altruronic acid

Name of this pathway: O-Antigen nucleotide sugar biosynthesis - Candidatus Liberibacter solanacearum
KEGG pathway lso00541
Class: Metabolism > Glycan biosynthesis and metabolism

The O-antigen is a repetitive glycan polymer with a repeat unit of two to six sugar residues, and comprises the outermost and immunogenic domain of the lipopolysaccharide (map00540). Most of the sugar residues are derived from nucleotide sugars and the genes for their biosynthesis seem to be well conserved among Gram-negative bacterial species. They include UDP-sugars synthesized from Glc-1P via UDP-Glc or from GlcNAc-1P via UDP-GlcNAc, GDP-sugars synthesized from Fru-6P via GDP-Man, and dTDP-sugars and CDP-sugars synthesized from Glc-1P via dTDP-Glc and CDP-Glc, respectively. CMP-sugars are also synthesized from UDP-GlcNAc. The O-antigen nucleotide sugar biosynthesis genes often form gene clusters with glycosyltransferase genes and other processing genes such as for translocation and polymerization.

Modules complete in this genome:
dTDP-L-Rha biosynthesis, Glc-1P => dTDP-L-Rha (M00793)

Related pathways:
Amino sugar and nucleotide sugar metabolism
